Pathway: tryptophan metabolic pathway
Species: Chlorocebus sabaeus
Database: Rat Genome Database Pathway Ontology annotations
Description: Those metabolic reactions that are involved in the synthesis, utilization and/or degradation of tryptophan - a dietary essential amino acid and precursor for several important compounds. Along with phenylalanine and tyrosine, it is one of the three aromatic amino acids.
Identifier: PW:0000054
Parent terms: is a hydrophobic amino acid metabolic pathway; is a amino acid metabolic pathway (KEGG)
Child terms with annotated genes: tryptophan degradation pathway (12)
Evidence codes: ISO sequence orthology

Genes annotated directly (5):
- AADAT (aminoadipate aminotransferase): ISO from SMPDB; ISO PMID:3400092
- IDO1 (indoleamine 2,3-dioxygenase 1): ISO from SMPDB; ISO PMID:3400092
- KMO (kynurenine 3-monooxygenase): ISO from SMPDB; ISO PMID:3400092
- KYNU (kynureninase): ISO from SMPDB; ISO PMID:3400092
- TDO2 (tryptophan 2,3-dioxygenase): ISO from SMPDB; ISO PMID:3400092

Genes annotated directly: ISO from SMPDB (13):
AANAT ACMSD AFMID ALDH2 ASMT CAT CYP1A1 DDC HAAO INMT TPH1 WARS1 WARS2

Further genes annotated to more specific terms (4):
GOT2, IDO2, KYAT1, KYAT3
